L-histidine degradation into L-glutamate in Paraburkholderia humisilvae

Class: Amino-acid degradation. Proteins placed by automatic annotation (unreviewed entries).

Sub-pathway: N-formimidoyl-L-glutamate from L-histidine
Step 1 of 3: histidine ammonia-lyase (EC 4.3.1.3). Genes: hutH_2 (LMG29542_05697, A0A6J5ERD0)
  L-histidine = trans-urocanate + NH4(+) [RHEA:21232]
Step 2 of 3: urocanate hydratase (EC 4.2.1.49). Genes: hutU (LMG29542_05695, A0A6J5EPF8)
  4-imidazolone-5-propanoate = trans-urocanate + H2O [RHEA:13101]
Step 3 of 3: imidazolonepropionase (EC 3.5.2.7). Genes: hutI_3 (LMG29542_05693, A0A6J5ERA4)
  4-imidazolone-5-propanoate + H2O = N-formimidoyl-L-glutamate [RHEA:23660]
